Organism: Larkinella arboricola. Proteins placed by automatic annotation (unreviewed entries).

Sub-pathway: L-serine from 3-phospho-D-glycerate
Step 1 of 3: phosphoglycerate dehydrogenase (EC 1.1.1.95); 2-oxoglutarate reductase (EC 1.1.1.399). Genes: LX87_03964 (A0A327WQ92)
  (2R)-3-phosphoglycerate + NAD(+) = 3-phosphooxypyruvate + NADH + H(+) [RHEA:12641]
  (R)-2-hydroxyglutarate + NAD(+) = 2-oxoglutarate + NADH + H(+) [RHEA:49612]
Step 2 of 3: phosphoserine transaminase (EC 2.6.1.52). Genes: LX87_03965 (A0A327WSS7)
  O-phospho-L-serine + 2-oxoglutarate = 3-phosphooxypyruvate + L-glutamate [RHEA:14329]
  4-(phosphooxy)-L-threonine + 2-oxoglutarate = (R)-3-hydroxy-2-oxo-4-phosphooxybutanoate + L-glutamate [RHEA:16573]

Pathway: L-serine biosynthesis (amino-acid biosynthesis) in Larkinella arboricola.
